MapMan bin: Solute transport > channels
Species: Physcomitrium patens
Database: MapMan bin assignment (MapMan store resource 542)
Identifier: 24.3
Parent bin: Solute transport
Child terms with annotated genes: Solute transport > channels > MIP family (22); Solute transport > channels > anion channel (SLAC) (4); Solute transport > channels > anion channel (QUAC/ALMT) (5); Solute transport > channels > copper cation channel (COPT) (2); Solute transport > channels > magnesium cation transporter (MMgT) (2); Solute transport > channels > calcium-dependent anion channel (Ca-ClC) (1); Solute transport > channels > MCU calcium uniporter complex (9); Solute transport > channels > fluoride anion export channel (FEX) (2); Solute transport > channels > mechanosensitive ion channel (Piezo) (2); Solute transport > channels > non-specific cation channel (PQL1) (4); Solute transport > channels > VIC superfamily (29); Solute transport > channels > CorA family (17); Solute transport > channels > AMT family (18); Solute transport > channels > mechanosensitive ion channel (MSL) (16); Solute transport > channels > mechanosensitive cation channel (MCA) (3); Solute transport > channels > calcium-permeable channel (OSCA) (16); Solute transport > channels > chloride anion channel (VCCN) (11); Solute transport > channels > ligand-gated cation channel (GLR) (2)

Solute transport > channels > MIP family (22):
pp3c18_2300v3.1 pp3c11_23630v3.1 pp3c12_22590v3.1 pp3c13_18810v3.1 pp3c3_31900v3.1 pp3c12_22530v3.1 pp3c10_21310v3.1 pp3c12_10150v3.1 pp3c8_13980v3.1 pp3c4_30220v3.1 pp3c20_15350v3.1 pp3c8_7570v3.1 pp3c4_510v3.1 pp3c18_13960v3.1 pp3c23_15870v3.1 pp3c15_12660v3.1 pp3c13_23650v3.1 pp3c3_3230v3.1 pp3c21_9770v3.1 pp3c2_34410v3.1 pp3c4_14920v3.1 pp3c24_18690v3.1

Solute transport > channels > anion channel (SLAC) (4):
- pp3c1_33890v3.1
- pp3c2_26550v3.1
- pp3c14_15640v3.1
- pp3c9_17220v3.1

Solute transport > channels > anion channel (QUAC/ALMT) (5):
pp3c13_12100v3.1, pp3c17_22080v3.1, pp3c5_3100v3.1, pp3c6_25520v3.1, pp3c7_10820v3.1

Solute transport > channels > copper cation channel (COPT) (2):
pp3c7_1360v3.1, pp3c27_4780v3.1

Solute transport > channels > magnesium cation transporter (MMgT) (2):
- pp3c5_16080v3.1
- pp3c6_8930v3.1

Solute transport > channels > calcium-dependent anion channel (Ca-ClC) (1):
pp3c7_22640v3.1

Solute transport > channels > MCU calcium uniporter complex (9):
pp3c10_7560v3.1, pp3c14_20750v3.1, pp3c2_7480v3.1, pp3c2_10980v3.1, pp3c19_15990v3.1, pp3c16_6700v3.1, pp3c25_720v3.1, pp3c18_7440v3.1, pp3c5_10220v3.1

Solute transport > channels > fluoride anion export channel (FEX) (2):
pp3c27_680v3.1, pp3c6_15270v3.1

Solute transport > channels > mechanosensitive ion channel (Piezo) (2):
pp3c9_13300v3.1 pp3c3_17170v3.1

Solute transport > channels > non-specific cation channel (PQL1) (4):
- pp3c20_8770v3.1
- pp3c23_9170v3.1
- pp3c24_4180v3.1
- pp3c8_22100v3.1

Solute transport > channels > VIC superfamily (29):
pp3c10_22510v3.1 pp3c13_22730v3.1 pp3c14_20770v3.1 pp3c15_11518v3.1 pp3c15_12230v3.1 pp3c15_680v3.1 pp3c15_7250v3.1 pp3c17_14700v3.1 pp3c17_22030v3.1 pp3c18_10190v3.1 pp3c18_16190v3.1 pp3c19_18680v3.1 pp3c1_28370v3.1 pp3c1_560v3.1 pp3c1_6270v3.1 pp3c1_6272v3.1 pp3c20_6440v3.1 pp3c20_740v3.1 pp3c21_11410v3.1 pp3c24_1450v3.1 pp3c24_16070v3.1 pp3c2_10230v3.1 pp3c2_11890v3.1 pp3c2_28940v3.1 pp3c3_16950v3.1
pp3c3_20390v3.1 pp3c7_22600v3.1 pp3c8_15380v3.1 pp3c9_2580v3.1

Solute transport > channels > CorA family (17):
pp3c11_4790v3.1 pp3c12_6460v3.1 pp3c15_4880v3.1 pp3c15_5630v3.1 pp3c24_14620v3.1 pp3c25_90v3.1 pp3c2_23840v3.1 pp3c2_34940v3.1 pp3c3_33028v3.1 pp3c3_5770v3.1 pp3c4_21750v3.1 pp3c4_8504v3.1 pp3c5_14300v3.1 pp3c8_23170v3.1 pp3c9_12460v3.1 pp3c9_16960v3.1 pp3c9_6010v3.1

Solute transport > channels > AMT family (18):
pp3c19_2270v3.1, pp3c22_5530v3.1, pp3c21_10030v3.1, pp3c18_22220v3.1, pp3c2_15630v3.1, pp3c18_18430v3.1, pp3c5_13670v3.1, pp3c21_10000v3.1, pp3c16_12080v3.1, pp3c6_17000v3.1, pp3s397_40v3.1, pp3s397_10v3.1, pp3c25_12520v3.1, pp3c10_10460v3.1, pp3c18_18460v3.1, pp3c14_13820v3.1, pp3c16_22550v3.1, pp3c12_11680v3.1

Solute transport > channels > mechanosensitive ion channel (MSL) (16):
- pp3c10_20950v3.1
- pp3c10_8380v3.1
- pp3c11_3390v3.1
- pp3c13_20730v3.1
- pp3c14_810v3.1
- pp3c14_8610v3.1
- pp3c15_19020v3.1
- pp3c1_10620v3.1
- pp3c1_35260v3.1
- pp3c26_12710v3.1
- pp3c27_4760v3.1
- pp3c2_38000v3.1
- pp3c3_12760v3.1
- pp3c7_19980v3.1
- pp3c9_20120v3.1
- pp3c9_20150v3.1

Solute transport > channels > mechanosensitive cation channel (MCA) (3):
- pp3c12_21430v3.1
- pp3c12_21520v3.1
- pp3c8_990v3.1

Solute transport > channels > calcium-permeable channel (OSCA) (16):
- pp3c16_11420v3.1
- pp3c1_33380v3.1
- pp3c1_13840v3.1
- pp3c16_3180v3.1
- pp3c16_3450v3.1
- pp3c6_25510v3.1
- pp3c11_15540v3.1
- pp3c8_3900v3.1
- pp3c17_22430v3.1
- pp3c9_3190v3.1
- pp3c9_16680v3.1
- pp3c12_18380v3.1
- pp3c10_14590v3.1
- pp3c4_15650v3.1
- pp3c7_9820v3.1
- pp3c3_38100v3.1

Solute transport > channels > chloride anion channel (VCCN) (11):
pp3c11_6680v3.1 pp3c11_9440v3.1 pp3c14_6660v3.1 pp3c1_34560v3.1 pp3c1_34600v3.1 pp3c1_3670v3.1 pp3c2_13700v3.1 pp3c3_22870v3.1 pp3c4_15850v3.1 pp3c6_17920v3.1 pp3c6_24250v3.1

Solute transport > channels > ligand-gated cation channel (GLR) (2):
- pp3c15_25650v3.1
- pp3c12_5540v3.1
